Organism: Ruegeria conchae. Proteins placed by automatic annotation (unreviewed entries).

Member: apolipoprotein N-acyltransferase (EC 2.3.1.269). Genes: lnt (CLV75_4072, A0A497YSF3)
  N-terminal S-1,2-diacyl-sn-glyceryl-L-cysteinyl-[lipoprotein] + a glycerophospholipid = N-acyl-S-1,2-diacyl-sn-glyceryl-L-cysteinyl-[lipoprotein] + a 2-acyl-sn-glycero-3-phospholipid + H(+) [RHEA:48228]

Pathway: lipoprotein biosynthesis (N-acyl transfer) (protein modification) in Ruegeria conchae.
